One subsystem of EMBL GEMs Caldicellulosiruptor bescii DSM 6725, a genome-scale metabolic model of Caldicellulosiruptor bescii DSM 6725: 11 reactions and 1 gene.
The model file names no subsystems; reactions are grouped by the subsystem or pathway that their identifiers have in BiGG, VMH, KEGG or MetaCyc, so a group may be only a fragment of its pathway.

1. 3-methylbutanoic acid transport via diffusion (extracellular to periplasm)
   3-Methylbutanoic acid [extracellular space] <-> 3-Methylbutanoic acid [periplasm]
   Genes: ATHE_RS05370 [WP_013430567_1]

2. 4-Hydroxybenzoate transport (extracellular)
   4-Hydroxybenzoate [extracellular space] <-> 4-Hydroxybenzoate [periplasm]
   Genes: ATHE_RS05370 [WP_013430567_1]

3. Arsenate transporter (extracellular to periplasm)
   Arsenate [extracellular space] <-> Arsenate [periplasm]
   Genes: ATHE_RS05370 [WP_013430567_1]

4. Fe-enterobactin transport via ton system (extracellular)
   Fe-enterobactin [extracellular space] + H+ [periplasm] -> H+ [cytosol] + Fe-enterobactin [periplasm]

5. Guanine transport via diffusion (extracellular to periplasm)
   Guanine [extracellular space] <-> Guanine [periplasm]
   Genes: ATHE_RS05370 [WP_013430567_1]

6. 4-hydroxyphenylacetate transport via diffusion (extracellular to periplasm)
   4-Hydroxyphenylacetate [extracellular space] <-> 4-Hydroxyphenylacetate [periplasm]

7. Nitrogen exchange, diffusion (extra-organism to periplasm)
   Nitrogen [extracellular space] <-> Nitrogen [periplasm]
   Genes: ATHE_RS05370 [WP_013430567_1]

8. Oxalate:Formate antiporter (extracellular to periplasm)
   Oxalate [extracellular space] <-> Oxalate [periplasm]
   Genes: ATHE_RS05370 [WP_013430567_1]

9. Salmochelin S4 Fe III transport via ton system extracellular
   H+ [periplasm] + Salmochelin-S4-Fe-III [extracellular space] -> H+ [cytosol] + Salmochelin-S4-Fe-III [periplasm]

10. Toluene  outer membrane porin transport
   Toluene [extracellular space] <-> Toluene [periplasm]
   Genes: ATHE_RS05370 [WP_013430567_1]

11. Tetradecenoate transport via facilitated irreversible diffusion (extracellular to periplasm)
   Tetradecenoate (n-C14:1) [extracellular space] -> Tetradecenoate (n-C14:1) [periplasm]

Subsystem: Transport, Outer Membrane